A KEGG organism pathway
Organism: Streptococcus canis (Prokaryotes > Bacteria > Bacilli > Streptococcus)
The steps and any description are KEGG's general ones. This genome's genes are matched to them by orthology.

## Reactions
  Propanoyl phosphate <=> Propanoyl-CoA. Propanoyl-CoA + Orthophosphate <=> Propanoyl phosphate + CoA (R00921, EC 2.3.1.8). Catalysed by phosphate acetyltransferase: eutD (NCTC12191_01546).
  2-Oxobutanoate <=> Propanoyl-CoA. 2-Oxobutanoate + CoA <=> Propanoyl-CoA + Formate (R06987, EC 2.3.1.54). Catalysed by formate C-acetyltransferase: pfl (NCTC12191_00886).
  Enzyme N6-(dihydrolipoyl)lysine => Enzyme N6-(lipoyl)lysine. Enzyme N6-(dihydrolipoyl)lysine + NAD+ <=> Enzyme N6-(lipoyl)lysine + NADH + H+ (R07618, EC 1.8.1.4). Catalysed by dihydrolipoyl dehydrogenase: NCTC12191_01449.
  Propanoate <=> Propanoyl phosphate. ATP + Propanoate <=> ADP + Propanoyl phosphate (R01353, EC 2.7.2.1). Catalysed by acetate kinase: ackA (NCTC12191_00404).
  Acetyl-CoA => Malonyl-CoA. ATP + Acetyl-CoA + HCO3- <=> ADP + Orthophosphate + Malonyl-CoA (R00742, EC 6.4.1.2). Catalysed by acetyl-CoA carboxylase, biotin carboxylase subunit: accC (NCTC12191_01022); acetyl-CoA carboxylase carboxyl transferase subunit alpha: accD (NCTC12191_01024); acetyl-CoA carboxylase carboxyl transferase subunit beta: accA (NCTC12191_01023); acetyl-CoA carboxylase biotin carboxyl carrier protein: accB (NCTC12191_01020).
  2-Hydroxybutanoic acid <=> 2-Oxobutanoate. 2-Hydroxybutanoic acid + NAD+ <=> 2-Oxobutanoate + NADH + H+ (R01000, EC 1.1.1.27). Catalysed by L-lactate dehydrogenase: ldh (NCTC12191_01567).
  Hydroxyacetone => Propane-1,2-diol. Propane-1,2-diol + NAD+ <=> Hydroxyacetone + NADH + H+ (R10717, EC 1.1.1.6). Catalysed by glycerol dehydrogenase: gldA (NCTC12191_00357).
  (S)-Lactaldehyde <=> Methylglyoxal. (S)-Lactaldehyde + NAD+ <=> Methylglyoxal + NADH + H+ (R10715, EC 1.1.1.6). Catalysed by glycerol dehydrogenase: gldA.

The pathway described above: Propanoate metabolism - Streptococcus canis
KEGG pathway scai00640
Class: Metabolism > Carbohydrate metabolism
